3-deoxy-D-manno-octulosonate biosynthesis in Kingella kingae ATCC 23330

Class: Carbohydrate biosynthesis. Proteins placed by automatic annotation (unreviewed entries).

Sub-pathway: 3-deoxy-D-manno-octulosonate from D-ribulose 5-phosphate
Step 2 of 3: 3-deoxy-8-phosphooctulonate synthase (EC 2.5.1.55). Genes: kdsA (HMPREF0476_1106, F5S7C3)
  D-arabinose 5-phosphate + phosphoenolpyruvate + H2O = 3-deoxy-alpha-D-manno-2-octulosonate-8-phosphate + phosphate [RHEA:14053]
